KBase model GCF_000195975.1: Porphyrin and chlorophyll metabolism
Organism: Parasynechococcus marenigrum WH 8102
46 reactions and 37 genes.
The model file names no subsystems; reactions are grouped by the subsystem or pathway that their identifiers have in BiGG, VMH, KEGG or MetaCyc, so a group may be only a fragment of its pathway.

- 4 H+ + UroporphyrinogenI <-> 4 CO2 + CoproporphyrinogenI in the cytosol. Uroporphyrinogen I carboxy-lyase (EC 4.1.1.37), encoded by TX72_RS07510.
- NADPH + H+ + Divinyl chlorophyllide a <-> NADP + Chlorophyllide in the cytosol. chlorophyllide-a:NADP+ oxidoreductase (EC 1.3.1.75), encoded by TX72_RS04795.
- H2O + ATP + H+ + Protochlorophyllide <-> ADP + Phosphate + Chlorophyllide in the cytosol. ATP-dependent ferredoxin:protochlorophyllide-a 7,8-oxidoreductase (EC 1.18.-.-, 1.3.7.7), encoded by TX72_RS08685 or TX72_RS08690 or TX72_RS08695.
- H+ + Chlorophyllide + Phytyl diphosphate <-> PPi + Chlorophyll a in the cytosol. chlorophyllide-a:phytyl-diphosphate phytyltransferase (EC 2.5.1.62), encoded by TX72_RS08450.
- NADP + Chlorophyllide <-> NADPH + H+ + Protochlorophyllide in the cytosol. Chlorophyllide-a:NADP+ 7,8-oxidoreductase (EC 1.3.1.33), encoded by TX72_RS08700 and TX72_RS05655.
- NADPH + H+ + Divinylprotochlorophyllide <-> NADP + Protochlorophyllide in the cytosol. chlorophyllide-a:NADP+ oxidoreductase (EC 1.3.1.75), encoded by TX72_RS04795.
- S-Adenosyl-L-methionine + Precorrin 2 <-> S-Adenosyl-homocysteine + H+ + Precorrin 3A in the cytosol. S-Adenosyl-L-methionine:precorrin-4 C20-methyltransferase (EC 2.1.1.130), encoded by TX72_RS03180.
- S-Adenosyl-L-methionine + Cobalt-precorrin 4 <-> S-Adenosyl-homocysteine + H+ + Cobalt-precorrin 5 in the cytosol. cobalt-precorrin-4 methyltransferase (EC 2.1.1.133), encoded by TX72_RS09285.
- S-Adenosyl-L-methionine + Precorrin 4 <-> S-Adenosyl-homocysteine + H+ + Precorrin 5 in the cytosol. S-adenosyl-L-methionine:precorrin-4 C11 methyltransferase (EC 2.1.1.133), encoded by TX72_RS09285.
- S-Adenosyl-L-methionine + Precorrin 3B <-> S-Adenosyl-homocysteine + 2 H+ + Precorrin 4 in the cytosol. S-Adenosyl-L-methionine:precorrin-3B C17-methyltransferase (EC 2.1.1.131), encoded by TX72_RS10685.
- S-Adenosyl-L-methionine + Cobalt-precorrin 3 <-> S-Adenosyl-homocysteine + Cobalt-precorrin 4 in the cytosol. precorrin-3B C17-methyltransferase (EC 2.1.1.131), encoded by TX72_RS10685.
- S-Adenosyl-L-methionine + Mg-protoporphyrin IX <-> S-Adenosyl-homocysteine + Mg-Protoporphyrin IX 13-monomethyl ester in the cytosol. S-adenosyl-L-methionine:magnesium-protoporphyrin-IX O-methyltransferase (EC 2.1.1.11), encoded by TX72_RS11535.
- NADPH + O2 + H+ + Mg-Protoporphyrin IX 13-monomethyl ester <-> H2O + NADP + 13(1)-Hydroxy-Mg-protoporphyrin IX 13-monomethyl ester in the cytosol. magnesium-protoporphyrin-IX 13-monomethyl ester,NADPH:oxygen oxidoreductase (hydroxylating) (EC 1.14.13.81), encoded by TX72_RS05995.
- NADPH + O2 + H+ + 13(1)-Hydroxy-Mg-protoporphyrin IX 13-monomethyl ester <-> 2 H2O + NADP + 13(1)-Oxo-Mg-protoporphyrin IX 13-monomethyl ester in the cytosol. magnesium-protoporphyrin-IX 13-monomethyl ester,NADPH:oxygen oxidoreductase (hydroxylating) (EC 1.14.13.81), encoded by TX72_RS05995.
- NADPH + O2 + 13(1)-Oxo-Mg-protoporphyrin IX 13-monomethyl ester <-> 2 H2O + NADP + Divinylprotochlorophyllide in the cytosol. magnesium-protoporphyrin-IX 13-monomethyl ester,NADPH:oxygen oxidoreductase (hydroxylating) (EC 1.14.13.81), encoded by TX72_RS05995.
- NADP + Divinyl chlorophyllide a <-> NADPH + H+ + Divinylprotochlorophyllide in the cytosol. chlorophyllide-a:NADP+ 7,8-oxidoreductase (EC 1.3.1.33), encoded by TX72_RS08700 and TX72_RS05655.
- ATP + H+ + Cob(I)yrinate diamide <-> Triphosphate + Adenosyl cobyrinate diamide in the cytosol. ATP:cob(I)yrinic acid-a,c-diamide Cobeta-adenosyltransferase (EC 2.5.1.17), encoded by TX72_RS08825 and TX72_RS10305 and TX72_RS01385.
- ATP + H+ + Cobinamide <-> Triphosphate + Adenosyl cobinamide in the cytosol. ATP:cobinamide Cobeta-adenosyltransferase (EC 2.5.1.17), encoded by TX72_RS08825 and TX72_RS10305 and TX72_RS01385.
- ATP + Adenosyl cobinamide <-> ADP + H+ + Adenosyl cobinamide phosphate in the cytosol. Adenosyl cobinamide kinase (EC 2.7.1.156), encoded by TX72_RS06090.
- ATP + (R)-1-Aminopropan-2-yl phosphate + Adenosylcobyric acid <-> ADP + Phosphate + H+ + Adenosyl cobinamide phosphate in the cytosol. adenosylcobyric acid:(R)-1-aminopropan-2-yl phosphate ligase (EC 6.3.1.10), encoded by TX72_RS08330.
- GTP + Adenosyl cobinamide phosphate <-> PPi + H+ + Adenosylcobinamide-GDP in the cytosol. Adenosyl cobinamide phosphate guanyltransferase (EC 2.7.7.62), encoded by TX72_RS06090.
- alpha-Ribazole + Adenosylcobinamide-GDP <-> H+ + GMP + Calomide in the cytosol. Adenosylcobalamin 5'-phosphate synthase (EC 2.7.8.26), encoded by TX72_RS01220.
- GTP + Adenosyl cobinamide <-> GDP + H+ + Adenosyl cobinamide phosphate in the cytosol. rxn04413 (EC 2.7.1.156), encoded by TX72_RS06090.
- ATP + 1-Aminopropan-2-ol + Adenosylcobyric acid <-> ADP + Phosphate + H+ + Adenosyl cobinamide in the cytosol. adenosylcobyric acid:(R)-1-aminopropan-2-ol ligase (ADP-forming) (EC 6.3.1.10), encoded by TX72_RS08330.
- 4 H2O + 4 ATP + 4 L-Glutamine + Adenosyl cobyrinate diamide <-> 4 ADP + 4 Phosphate + 4 L-Glutamate + 4 H+ + Adenosylcobyric acid in the cytosol. adenosylcobyric acid synthase (glutamine-hydrolysing) (EC 6.3.5.10), encoded by TX72_RS08590.
- ATP + L-Glutamate + tRNA-Glu -> PPi + AMP + H+ + L-Glutamyl-tRNA-Glu in the cytosol. L-Glutamate:tRNA(Glu) ligase (AMP-forming) (EC 6.1.1.17, 6.1.1.24), encoded by TX72_RS09200.
- NADPH + H+ + L-Glutamyl-tRNA-Glu <-> NADP + L-Glutamate1-semialdehyde + tRNA-Glu in the cytosol. L-glutamate-semialdehyde: NADP+ oxidoreductase(L-glutamyl-tRNA(Glu)-forming) (EC 1.2.1.70), encoded by TX72_RS05595.
- 5-Aminolevulinate <-> L-Glutamate1-semialdehyde in the cytosol. (S)-4-Amino-5-oxopentanoate 4,5-aminomutase (EC 5.4.3.8), encoded by TX72_RS09105.
- 2 5-Aminolevulinate -> 2 H2O + H+ + Porphobilinogen in the cytosol. 5-aminolevulinate hydro-lyase (adding 5-aminolevulinate and cyclizing; porphobilinogen-forming) (EC 4.2.1.24), encoded by TX72_RS09710.
- H2O + 4 Porphobilinogen -> 4 NH3 + Hydroxymethylbilane in the cytosol. porphobilinogen:(4-[2-carboxyethyl]-3-[carboxymethyl]pyrrol-2-yl)methyltransferase (hydrolysing) (EC 2.5.1.61, 4.3.1.8), encoded by TX72_RS08995.
- Hydroxymethylbilane <-> H2O + UroporphyrinogenIII in the cytosol. Hydroxymethylbilane hydro-lyase(cyclizing) (EC 4.2.1.75), encoded by TX72_RS11140.
- 4 H+ + UroporphyrinogenIII <-> 4 CO2 + CoproporphyrinogenIII in the cytosol. Uroporphyrinogen-III carboxy-lyase (EC 4.1.1.37), encoded by TX72_RS07510.
- O2 + 2 H+ + CoproporphyrinogenIII <-> 2 H2O + 2 CO2 + ProtoporphyrinogenIX in the cytosol. Coproporphyrinogen:oxygen oxidoreductase(decarboxylating) (EC 1.3.3.3), encoded by TX72_RS08305 or TX72_RS10240.
- 3 O2 + 2 ProtoporphyrinogenIX -> 6 H2O + 2 Protoporphyrin in the cytosol. Protoporphyrinogen-IX:oxygen oxidoreductase (EC 1.3.3.4), no gene assigned.
- H2O + ATP + Mg + Protoporphyrin <-> ADP + Phosphate + 3 H+ + Mg-protoporphyrin IX in the cytosol. Magnesium-protoporphyrin IX chelatase (EC 6.6.1.1), encoded by TX72_RS03495 or TX72_RS04035 or TX72_RS01060.
- Protoporphyrin + Fe2+ <-> Heme + 2 H+ in the cytosol. protoheme ferro-lyase (protoporphyrin-forming) (EC 4.99.1.1), encoded by TX72_RS08810.
- H2O + Heme + Farnesyldiphosphate <-> PPi + H+ + hemeO in the cytosol. protoheme IX farnesyltransferase (EC 2.5.1.-), encoded by TX72_RS09360.
- H+ + L-Threonine phosphate -> CO2 + (R)-1-Aminopropan-2-yl phosphate in the cytosol. L-threonine-O-3-phosphate carboxy-lyase (EC 4.1.1.81), encoded by TX72_RS11780.
- 2 H+ + Cobalt-precorrin 8 <-> Cobyrinate in the cytosol. precorrin-8X methylmutase (EC 5.4.1.2, 5.4.99.60), encoded by TX72_RS00365.
- Nicotinate ribonucleotide + Dimethylbenzimidazole <-> H+ + Niacin + alpha-Ribazole 5'-phosphate in the cytosol. Nicotinate-nucleotide:dimethylbenzimidazole phospho-D-ribosyltransferase (EC 2.4.2.21), encoded by TX72_RS09410.
- H2O + alpha-Ribazole 5'-phosphate -> Phosphate + alpha-Ribazole in the cytosol. alpha-ribazole 5-phosphate phosphatase (EC 3.1.3.73), no gene assigned.
- 3 H+ + Precorrin 8 <-> Hydrogenobyrinate in the cytosol. Precorrin 8X 11,12-methylmutase (EC 5.4.1.2, 5.4.99.61), encoded by TX72_RS00365.
- NAD + Precorrin 2 -> NADH + 2 H+ + Sirohydrochlorin in the cytosol. S-Adenosyl-L-methionine:uroporphyrin-III C-methyltransferase (EC 1.3.1.76), no gene assigned.
- Co2+ + Sirohydrochlorin <-> 2 H+ + Cobalt-precorrin 2 in the cytosol. sirohydrochlorin cobalt-lyase (EC 4.99.1.3), encoded by TX72_RS04125.
- Sirohydrochlorin + Fe2+ -> 2 H+ + Siroheme in the cytosol. S-Adenosyl-L-methionine:uroporphyrin-III C-methyltransferase (EC 4.99.1.4), no gene assigned.
- 2 H2O + 4 fe3 -> O2 + 4 H+ + 4 Fe2+ in the cytosol. Fe(II):oxygen oxidoreductase (EC 1.16.3.1), no gene assigned.

Genes: TX72_RS03495, TX72_RS04035, TX72_RS01060, TX72_RS07510, TX72_RS08685, TX72_RS08690, TX72_RS08695, TX72_RS09285, TX72_RS04795, TX72_RS08330, TX72_RS03180, TX72_RS08995, TX72_RS11140, TX72_RS08825, TX72_RS10305, TX72_RS01385, TX72_RS08450, TX72_RS09200, TX72_RS09710, TX72_RS11780, TX72_RS06090, TX72_RS09105, TX72_RS08590, TX72_RS08700, TX72_RS05655, TX72_RS00365, TX72_RS05995, TX72_RS09360, TX72_RS04125, TX72_RS08305, TX72_RS10240, TX72_RS01220, TX72_RS10685, TX72_RS09410, TX72_RS05595, TX72_RS08810, TX72_RS11535